One subsystem of Path2Models BMID000000140588, a genome-scale metabolic model of Frankia sp. (strain EAN1pec): 10 reactions and 16 genes.
The model assigns no subsystems; reactions are grouped by the KEGG pathway of their KEGG reaction, so a group may be only a fragment of its pathway. Arrows are two-way because the pipeline did not curate directions.

reaction | equation | compartment | EC | gene rule | PMID
sn-Glycero-3-phosphoethanolamine glycerophosphohydrolase | H2O + sn-glycero-3-phosphoethanolamine zwitterion ⇌ H(+) + ethanolamine + sn-glycerol 3-phosphate(2-) | intracellular | 3.1.4.2, 3.1.4.46 | Franean1_0954 or Franean1_0972 | -
acyl-CoA:sn-glycerol-3-phosphate 1-O-acyltransferase | CoA + 1-acyl-sn-glycerol 3-phosphate ⇌ acyl-CoA + sn-glycerol 3-phosphate(2-) | intracellular | 2.3.1.15 | Franean1_1138 | -
acyl-CoA:1-acyl-sn-glycerol-3-phosphate 2-O-acyltransferase | a 1,2-diacylglycerol-3-phosphate + CoA ⇌ 1-acyl-sn-glycerol 3-phosphate + acyl-CoA | intracellular | 2.3.1.51 | Franean1_1829 or Franean1_4925 | -
sn-Glycerol-3-phosphate:NAD+ 2-oxidoreductase | H(+) + NADH(2-) + glycerone phosphate ⇌ sn-glycerol 3-phosphate(2-) + NAD(+) | intracellular | 1.1.1.261, 1.1.1.8, 1.1.1.94 | Franean1_1123 | -
sn-Glycerol-3-phosphate:NADP+ 2-oxidoreductase | H(+) + NADPH + glycerone phosphate ⇌ NADP(+) + sn-glycerol 3-phosphate(2-) | intracellular | 1.1.1.261, 1.1.1.94 | Franean1_1123 or MetaCyc_GHPI_1141_MONOMER | -
sn-Glycerol-3-phosphate:(acceptor) 2-oxidoreductase | H(+) + sn-glycerol 3-phosphate(2-) + FAD ⇌ H(+) + FADH2 + glycerone phosphate | intracellular | 1.1.5.3, 1.1.99.5 | Franean1_5601 or Franean1_5604 | -
sn-Glycero-3-phosphocholine glycerophosphohydrolase | H2O + L-alpha-glycerophosphocholine ⇌ H(+) + sn-glycerol 3-phosphate(2-) + choline | intracellular | 3.1.4.2, 3.1.4.46 | Franean1_0954 or Franean1_0972 | -
CDP-diacylglycerol:sn-glycerol-3-phosphate 3-phosphatidyltransferase | H(+) + CMP + 3-(3-sn-phosphatidyl)-sn-glycerol 1-phosphate ⇌ a CDP-diacylglycerol + sn-glycerol 3-phosphate(2-) | intracellular | 2.7.8.5 | Franean1_1206 or Franean1_5003 or Franean1_5125 or Franean1_5154 | -
CTP:phosphatidate cytidyltransferase | H(+) + diphosphate(3-) + a CDP-diacylglycerol ⇌ H(+) + a 1,2-diacylglycerol-3-phosphate + CTP(3-) | intracellular | 2.7.7.41 | Franean1_1165 or MetaCyc_GHPI_1183_MONOMER | -
Geranylgeranyl diphosphate:sn-glyceryl phosphate geranylgeranyltransferase | diphosphate(3-) + sn-3-O-(geranylgeranyl)glycerol 1-phosphate(2-) ⇌ sn-glycerol 1-phosphate(2-) + Geranylgeranyl diphosphate | intracellular | 2.5.1.41 | MetaCyc_GHPI_6145_MONOMER | -

Subsystem: Glycerophospholipid metabolism